Pathway: Fatty acid elongation - Diachasma alloeum
KEGG pathway dam00062
Organism: Diachasma alloeum (Eukaryotes > Animals > Insects > Hymenoptera)
Projected from a reference pathway through KEGG orthologs, so not all of it need apply to this organism.
Class: Metabolism > Lipid metabolism

[Fatty acid elongation in mitochondria (module M00085, complete in this genome)]
1. Acyl-CoA + Acetyl-CoA => 3-Oxoacyl-CoA. Acyl-CoA + Acetyl-CoA <=> CoA + 3-Oxoacyl-CoA (R00391, EC 2.3.1.16). Catalysed by acetyl-CoA acyltransferase 2: yip2 (107048863); acetyl-CoA acyltransferase: Mtpbeta (107039079).
2. 3-Oxoacyl-CoA <=> (3S)-3-Hydroxyacyl-CoA. (3S)-3-Hydroxyacyl-CoA + NAD+ <=> 3-Oxoacyl-CoA + NADH + H+ (R01778, EC 1.1.1.211). Catalysed by enoyl-CoA hydratase / long-chain 3-hydroxyacyl-CoA dehydrogenase: Mtpalpha (107036133).
3. (3S)-3-Hydroxyacyl-CoA <=> trans-2,3-Dehydroacyl-CoA. (3S)-3-Hydroxyacyl-CoA <=> trans-2,3-Dehydroacyl-CoA + H2O (R02685, EC 4.2.1.17). Catalysed by enoyl-CoA hydratase / long-chain 3-hydroxyacyl-CoA dehydrogenase: Mtpalpha.
4. trans-2,3-Dehydroacyl-CoA => Acyl-CoA. Acyl-CoA + NADP+ <=> trans-2,3-Dehydroacyl-CoA + NADPH + H+ (R07162, EC 1.3.1.38). Catalysed by mitochondrial enoyl-[acyl-carrier protein] reductase / trans-2-enoyl-CoA reductase: 107039665.
5. From the substrate of step 1: Butanoyl-CoA + Acetyl-CoA => 3-Oxohexanoyl-CoA. Acetyl-CoA + Butanoyl-CoA <=> CoA + 3-Oxohexanoyl-CoA (R01177, EC 2.3.1.16). Catalysed by acetyl-CoA acyltransferase 2: yip2; acetyl-CoA acyltransferase: Mtpbeta.
6. 3-Oxohexanoyl-CoA <=> (S)-Hydroxyhexanoyl-CoA. (S)-Hydroxyhexanoyl-CoA + NAD+ <=> 3-Oxohexanoyl-CoA + NADH + H+ (R04748, EC 1.1.1.211). Catalysed by enoyl-CoA hydratase / long-chain 3-hydroxyacyl-CoA dehydrogenase: Mtpalpha.
7. (S)-Hydroxyhexanoyl-CoA <=> trans-Hex-2-enoyl-CoA. (S)-Hydroxyhexanoyl-CoA <=> trans-Hex-2-enoyl-CoA + H2O (R04749, EC 4.2.1.17). Catalysed by enoyl-CoA hydratase / long-chain 3-hydroxyacyl-CoA dehydrogenase: Mtpalpha.
8. trans-Hex-2-enoyl-CoA => Hexanoyl-CoA. trans-Hex-2-enoyl-CoA + NADPH + H+ <=> Hexanoyl-CoA + NADP+ (R06985, EC 1.3.1.38). Catalysed by mitochondrial enoyl-[acyl-carrier protein] reductase / trans-2-enoyl-CoA reductase: 107039665.
9. Hexanoyl-CoA + Acetyl-CoA => 3-Oxooctanoyl-CoA. Hexanoyl-CoA + Acetyl-CoA <=> CoA + 3-Oxooctanoyl-CoA (R04747, EC 2.3.1.16). Catalysed by acetyl-CoA acyltransferase 2: yip2; acetyl-CoA acyltransferase: Mtpbeta.
10. 3-Oxooctanoyl-CoA <=> (S)-3-Hydroxyoctanoyl-CoA. (S)-3-Hydroxyoctanoyl-CoA + NAD+ <=> 3-Oxooctanoyl-CoA + NADH + H+ (R04745, EC 1.1.1.211). Catalysed by enoyl-CoA hydratase / long-chain 3-hydroxyacyl-CoA dehydrogenase: Mtpalpha.
11. (S)-3-Hydroxyoctanoyl-CoA <=> trans-Oct-2-enoyl-CoA. (S)-3-Hydroxyoctanoyl-CoA <=> trans-Oct-2-enoyl-CoA + H2O (R04746, EC 4.2.1.17). Catalysed by enoyl-CoA hydratase / long-chain 3-hydroxyacyl-CoA dehydrogenase: Mtpalpha.
12. trans-Oct-2-enoyl-CoA => Octanoyl-CoA. Octanoyl-CoA + NADP+ <=> trans-Oct-2-enoyl-CoA + NADPH + H+ (R03776, EC 1.3.1.38). Catalysed by mitochondrial enoyl-[acyl-carrier protein] reductase / trans-2-enoyl-CoA reductase: 107039665.
13. Octanoyl-CoA + Acetyl-CoA => 3-Oxodecanoyl-CoA. Octanoyl-CoA + Acetyl-CoA <=> CoA + 3-Oxodecanoyl-CoA (R03778, EC 2.3.1.16). Catalysed by acetyl-CoA acyltransferase 2: yip2; acetyl-CoA acyltransferase: Mtpbeta.
14. 3-Oxodecanoyl-CoA <=> (S)-Hydroxydecanoyl-CoA. (S)-Hydroxydecanoyl-CoA + NAD+ <=> 3-Oxodecanoyl-CoA + NADH + H+ (R04743, EC 1.1.1.211). Catalysed by enoyl-CoA hydratase / long-chain 3-hydroxyacyl-CoA dehydrogenase: Mtpalpha.
15. (S)-Hydroxydecanoyl-CoA <=> trans-Dec-2-enoyl-CoA. (S)-Hydroxydecanoyl-CoA <=> trans-Dec-2-enoyl-CoA + H2O (R04744, EC 4.2.1.17). Catalysed by enoyl-CoA hydratase / long-chain 3-hydroxyacyl-CoA dehydrogenase: Mtpalpha.
16. trans-Dec-2-enoyl-CoA => Decanoyl-CoA. Decanoyl-CoA + NADP+ <=> trans-Dec-2-enoyl-CoA + NADPH + H+ (R04753, EC 1.3.1.38). Catalysed by mitochondrial enoyl-[acyl-carrier protein] reductase / trans-2-enoyl-CoA reductase: 107039665.
17. Decanoyl-CoA + Acetyl-CoA => 3-Oxododecanoyl-CoA. Decanoyl-CoA + Acetyl-CoA <=> CoA + 3-Oxododecanoyl-CoA (R04742, EC 2.3.1.16). Catalysed by acetyl-CoA acyltransferase 2: yip2; acetyl-CoA acyltransferase: Mtpbeta.
18. 3-Oxododecanoyl-CoA <=> (S)-3-Hydroxydodecanoyl-CoA. (S)-3-Hydroxydodecanoyl-CoA + NAD+ <=> 3-Oxododecanoyl-CoA + NADH + H+ (R04741, EC 1.1.1.211). Catalysed by enoyl-CoA hydratase / long-chain 3-hydroxyacyl-CoA dehydrogenase: Mtpalpha.
19. (S)-3-Hydroxydodecanoyl-CoA <=> 2-trans-Dodecenoyl-CoA. (S)-3-Hydroxydodecanoyl-CoA <=> 2-trans-Dodecenoyl-CoA + H2O (R04170, EC 4.2.1.17). Catalysed by enoyl-CoA hydratase / long-chain 3-hydroxyacyl-CoA dehydrogenase: Mtpalpha.
20. 2-trans-Dodecenoyl-CoA => Lauroyl-CoA. Lauroyl-CoA + NADP+ <=> 2-trans-Dodecenoyl-CoA + NADPH + H+ (R03856, EC 1.3.1.38). Catalysed by mitochondrial enoyl-[acyl-carrier protein] reductase / trans-2-enoyl-CoA reductase: 107039665.
21. Lauroyl-CoA + Acetyl-CoA => 3-Oxotetradecanoyl-CoA. Lauroyl-CoA + Acetyl-CoA <=> CoA + 3-Oxotetradecanoyl-CoA (R03858, EC 2.3.1.16). Catalysed by acetyl-CoA acyltransferase 2: yip2; acetyl-CoA acyltransferase: Mtpbeta.
22. 3-Oxotetradecanoyl-CoA <=> (S)-3-Hydroxytetradecanoyl-CoA. (S)-3-Hydroxytetradecanoyl-CoA + NAD+ <=> 3-Oxotetradecanoyl-CoA + NADH (R04739, EC 1.1.1.211). Catalysed by enoyl-CoA hydratase / long-chain 3-hydroxyacyl-CoA dehydrogenase: Mtpalpha.
23. (S)-3-Hydroxytetradecanoyl-CoA <=> trans-Tetradec-2-enoyl-CoA. (S)-3-Hydroxytetradecanoyl-CoA <=> trans-Tetradec-2-enoyl-CoA + H2O (R04740, EC 4.2.1.17). Catalysed by enoyl-CoA hydratase / long-chain 3-hydroxyacyl-CoA dehydrogenase: Mtpalpha.
24. trans-Tetradec-2-enoyl-CoA => Tetradecanoyl-CoA. Tetradecanoyl-CoA + NADP+ <=> trans-Tetradec-2-enoyl-CoA + NADPH + H+ (R03989, EC 1.3.1.38). Catalysed by mitochondrial enoyl-[acyl-carrier protein] reductase / trans-2-enoyl-CoA reductase: 107039665.
25. Tetradecanoyl-CoA + Acetyl-CoA => 3-Oxopalmitoyl-CoA. Tetradecanoyl-CoA + Acetyl-CoA <=> CoA + 3-Oxopalmitoyl-CoA (R03991, EC 2.3.1.16). Catalysed by acetyl-CoA acyltransferase 2: yip2; acetyl-CoA acyltransferase: Mtpbeta.
26. 3-Oxopalmitoyl-CoA <=> (S)-3-Hydroxyhexadecanoyl-CoA. (S)-3-Hydroxyhexadecanoyl-CoA + NAD+ <=> 3-Oxopalmitoyl-CoA + NADH + H+ (R04737, EC 1.1.1.211). Catalysed by enoyl-CoA hydratase / long-chain 3-hydroxyacyl-CoA dehydrogenase: Mtpalpha.
27. (S)-3-Hydroxyhexadecanoyl-CoA <=> trans-Hexadec-2-enoyl-CoA. (S)-3-Hydroxyhexadecanoyl-CoA <=> trans-Hexadec-2-enoyl-CoA + H2O (R04738, EC 4.2.1.17). Catalysed by enoyl-CoA hydratase / long-chain 3-hydroxyacyl-CoA dehydrogenase: Mtpalpha.
28. trans-Hexadec-2-enoyl-CoA => Palmitoyl-CoA. Palmitoyl-CoA + NADP+ <=> trans-Hexadec-2-enoyl-CoA + NADPH + H+ (R01278, EC 1.3.1.38). Catalysed by mitochondrial enoyl-[acyl-carrier protein] reductase / trans-2-enoyl-CoA reductase: 107039665.

[Further reactions]
* Palmitoyl-CoA => Hexadecanoic acid. Palmitoyl-CoA + H2O <=> CoA + Hexadecanoic acid (R01274, EC 3.1.2.22). Catalysed by palmitoyl-protein thioesterase: Ppt1 (107035657), Ppt2 (107048586).
* Malonyl-CoA + Very-long-chain acyl-CoA => Very-long-chain 3-oxoacyl-CoA. Very-long-chain acyl-CoA + Malonyl-CoA <=> Very-long-chain 3-oxoacyl-CoA + CO2 + CoA (R10825, EC 2.3.1.199). Catalysed by elongation of very long chain fatty acids protein 6: Baldspot (107043650); elongation of very long chain fatty acids protein 1: 107036983; elongation of very long chain fatty acids protein 4: 107038208; elongation of very long chain fatty acids protein 7: 107039045.
* Very-long-chain 3-oxoacyl-CoA => Very-long-chain (3R)-3-hydroxyacyl-CoA. Very-long-chain (3R)-3-hydroxyacyl-CoA + NADP+ <=> Very-long-chain 3-oxoacyl-CoA + NADPH + H+ (R10826, EC 1.1.1.330). Catalysed by 17beta-estradiol 17-dehydrogenase / very-long-chain 3-oxoacyl-CoA reductase: spidey (107047628).
* Very-long-chain (3R)-3-hydroxyacyl-CoA => Very-long-chain trans-2,3-dehydroacyl-CoA. Very-long-chain (3R)-3-hydroxyacyl-CoA <=> Very-long-chain trans-2,3-dehydroacyl-CoA + H2O (R10827, EC 4.2.1.134). Catalysed by very-long-chain (3R)-3-hydroxyacyl-CoA dehydratase: Hacd2 (107037834), Hacd1 (107039262).
* Very-long-chain trans-2,3-dehydroacyl-CoA => Long-chain acyl-CoA. Very-long-chain acyl-CoA + NADP+ <=> Very-long-chain trans-2,3-dehydroacyl-CoA + NADPH + H+ (R10828, EC 1.3.1.93). Catalysed by very-long-chain enoyl-CoA reductase: Sc2 (107045802).

[Modules complete in this genome]
* Fatty acid elongation in endoplasmic reticulum (M00415)
* Fatty acid elongation in mitochondria (M00085)
